EMBL GEMs Neptuniibacter marinus ATR 1 1: Exchange and demand reactions
Organism: Neptuniibacter marinus ATR 1 1
180 reactions.

Boundary reactions, extracellular space, both ways: (S)-Propane-1,2-diol; D-Glucose; H2O; H+; Bicarbonate; 2-Phosphoglycolate; D-Glycerate 2-phosphate; L-Leucine; L-alanine-D-glutamate-meso-2,6-diaminoheptanedioate; 3-Phospho-D-glycerate; 4-Hydroxyphenylacetaldehyde; L-Alanine; 4-Hydroxy-L-threonine; Chloride; L-alanine-D-glutamate-meso-2,6-diaminoheptanedioate-D-alanine; 5-Methylthio-D-ribose; L-Arabinose; 4-Aminobutanoate; Acetaldehyde; Acetate; Choline; Cis-Aconitate; Phosphate; O-Acetyl-L-serine; Ammonium; Agmatine; L-Malate; D-Alanyl-D-alanine; L-Asparagine; L-Cysteine; D-Alanine; L-Glutamine; Glycine; L-Serine; L-Threonine; L-Arginine; Allantoin; Cys-Gly; N-Acetyl-D-glucosamine(anhydrous)N-Acetylmuramic acid; D Arabinose; Fe3+; L-Lysine; Ornithine; L-Aspartate; Arsenite; Arsenate; Potassium; L-Proline; Cellobiose; Methanol; Butanol; Butyrate (n-C4:0); Benzoate; Calcium; Catechol; Choline sulfate; Citrate; Magnesium; Mn2+; Co2+; Zinc; Succinate; Formate; Oxalate; CO2; Cu2+; Cu+; Hydrogen cyanide; Cyanate; O2; L-Glutamate; Cytidine; Diacetyl; Decanoate (n-C10:0); D-Lactate; Dimethyl sulfide; Dimethyl sulfoxide; Deoxyribose; Phosphoethanolamine KDO(2)-lipid (A); D-Galacturonate; Ethanol; H2; Formaldehyde; Fe2+; Enterochelin; Fe-enterobactin; Ferrioxamine-E-fe; Ferrioxamine-E; Formamide; D-Fructose; Fumarate; Sn-Glycero-3-phosphocholine; Sn-Glycero-3-phosphoethanolamine; Glycerophosphoglycerol; Sn-Glycero-3-phospho-1-inositol; Glycerophosphoserine; Galactitol; Reduced glutathione; D-Gluconate; D-Glucuronate 1-phosphate; D-Glucuronate; Glycerol 3-phosphate; Glycine betaine; Glycerol 2-phosphate; Glycolate; Glycerol; 4-Amino-4-deoxy-L-arabinose modified core oligosaccharide lipid A (G. metallireducens, variant 1); Hydrogen peroxide; Guanine; Hydrogen sulfide; Protoheme; Hexanesulfonate; L-Histidine; L-Homoserine; 4-Hydroxyphenylacetate; Hypoxanthine; Hexanoate (n-C6:0); Taurine; Isocitrate; L-Isoleucine; Indole; Myo-Inositol; KDO(2)-lipid IV(A); Lactose; Laminaribiose; Laminarin (n=30 repeat units, beta -1,3 glc); D-Mannose 6-phosphate; Melibiose; L-Methionine; Molybdate; Undecaprenyl diphosphate; Nitrous oxide; Nicotinate; NMN; Nitrite; Nitrate; Nitric oxide; Oxaloacetate; Undecaprenyl diphosphate galactose-rhamnose-mannose-abequose-acetyl; Octanoate (n-C8:0); Phenylacetaldehyde; Phenylacetic acid; Propionate (n-C3:0); Phenylpropanoate; L-Prolinylglycine; Putrescine; P-methyltoluene; Pyridoxine; Pyruvate; Sulfate.
Boundary reactions, extracellular space, both ways: L-Tyrosine; L-Valine; Raffinose; Spermidine; Thiocyanate; Urea; Salmochelin-S4-Fe-III; Salmochelin-S4; Sulfite; Sulfur; L-tartrate; Tetrathionate; Thymidine; Thymine; Trimethylamine; Trimethylamine N-oxide; Toluene; Trehalose; Thiosulfate; Tyramine; Undecaprenyl phosphate; Xanthine; Xanthosine.
Boundary reactions, cytosol, leaves the system: 2-Octaprenyl-6-hydroxyphenol; P-Cresol; 4-Hydroxy-benzyl alcohol; 5'-deoxyribose; Bis-molybdopterin guanine dinucleotide; Lipoate (protein bound); Siroheme.